EMBL GEMs Polaribacter irgensii 23 P: Nucleotide Metabolism
Organism: Polaribacter irgensii 23 P
3 reactions and 3 genes.
The model file names no subsystems; reactions are grouped by the subsystem or pathway that their identifiers have in BiGG, VMH, KEGG or MetaCyc, so a group may be only a fragment of its pathway.

1. Adenylate kinase (Inorganic triphosphate) (ADK2), EC 2.7.4.3
   AMP + Inorganic triphosphate <=> ADP + Diphosphate  (cytosol)
   Genes: WP_004568824.1

2. CTP synthase  NH3 (CTPS1), EC 6.3.4.2
   ATP + Ammonium + UTP => ADP + CTP + 2 H+ + Phosphate  (cytosol)
   Genes: WP_004571157.1

3. 5-Methylcytosine aminohydrolase (MCSNAH), EC 3.5.4.1
   H+ + H2O + 5-Methylcytosine <=> Ammonium + Thymine  (cytosol)
   Genes: WP_004569275.1